Pathway: Pyruvate metabolism - Oxynema aestuarii
KEGG pathway oxy00620
Organism: Oxynema aestuarii (Prokaryotes > Bacteria > Cyanobacteriota > Oxynema)
Projected from a reference pathway through KEGG orthologs, so not all of it need apply to this organism.
Class: Metabolism > Carbohydrate metabolism

## Pyruvate oxidation, pyruvate => acetyl-CoA (module M00307, complete in this genome)
1) Pyruvate + Thiamin diphosphate => 2-(alpha-Hydroxyethyl)thiamine diphosphate. Pyruvate + Thiamin diphosphate <=> 2-(alpha-Hydroxyethyl)thiamine diphosphate + CO2 (R00014, EC 1.2.4.1). Catalysed by pyruvate dehydrogenase E1 component subunit alpha: pdhA (HCG48_19120); pyruvate dehydrogenase E1 component subunit beta: HCG48_14205.
2) 2-(alpha-Hydroxyethyl)thiamine diphosphate + Enzyme N6-(lipoyl)lysine <=> [Dihydrolipoyllysine-residue acetyltransferase] S-acetyldihydrolipoyllysine + Thiamin diphosphate (R03270, EC 1.2.4.1). Catalysed by pyruvate dehydrogenase E1 component subunit alpha: pdhA; pyruvate dehydrogenase E1 component subunit beta: HCG48_14205.
3) [Dihydrolipoyllysine-residue acetyltransferase] S-acetyldihydrolipoyllysine <=> Acetyl-CoA + Enzyme N6-(dihydrolipoyl)lysine. Acetyl-CoA + Enzyme N6-(dihydrolipoyl)lysine <=> CoA + [Dihydrolipoyllysine-residue acetyltransferase] S-acetyldihydrolipoyllysine (R02569, EC 2.3.1.12). Catalysed by pyruvate dehydrogenase E2 component (dihydrolipoyllysine-residue acetyltransferase): HCG48_21770.
Alternative to steps 1-3: Pyruvate => Acetyl-CoA. Pyruvate + CoA + NAD+ <=> Acetyl-CoA + CO2 + NADH + H+ (R00209, EC 1.2.1.104). Catalysed by pyruvate dehydrogenase E1 component subunit alpha: pdhA; pyruvate dehydrogenase E1 component subunit beta: HCG48_14205; dihydrolipoyl dehydrogenase: lpdA (HCG48_15045); pyruvate dehydrogenase E2 component (dihydrolipoyllysine-residue acetyltransferase): HCG48_21770. Alternatively: 2 Reduced ferredoxin + Acetyl-CoA + CO2 + 2 H+ <=> 2 Oxidized ferredoxin + Pyruvate + CoA (R01196, EC 1.2.7.1). Catalysed by pyruvate-ferredoxin/flavodoxin oxidoreductase: nifJ (HCG48_06490). Alternatively: Pyruvate + CoA + Oxidized flavodoxin <=> Acetyl-CoA + CO2 + Reduced flavodoxin (R10866, EC 1.2.8.1). Catalysed by pyruvate-ferredoxin/flavodoxin oxidoreductase: nifJ.
4) Enzyme N6-(dihydrolipoyl)lysine <=> Enzyme N6-(lipoyl)lysine. Enzyme N6-(dihydrolipoyl)lysine + NAD+ <=> Enzyme N6-(lipoyl)lysine + NADH + H+ (R07618, EC 1.8.1.4). Catalysed by dihydrolipoyl dehydrogenase: lpdA.

## CAM (Crassulacean acid metabolism), dark (module M00168, complete in this genome)
1) Phosphoenolpyruvate + CO2 => Oxaloacetate. Orthophosphate + Oxaloacetate <=> H2O + Phosphoenolpyruvate + CO2 (R00345, EC 4.1.1.31). Catalysed by phosphoenolpyruvate carboxylase: HCG48_23325.
2) Oxaloacetate <=> (S)-Malate. (S)-Malate + NAD+ <=> Oxaloacetate + NADH + H+ (R00342, EC 1.1.1.37). Catalysed by malate dehydrogenase: mdh (HCG48_15565).

## Further reactions
Acetyl phosphate <=> Acetate. ATP + Acetate <=> ADP + Acetyl phosphate (R00315, EC 2.7.2.1). Catalysed by acetate kinase: HCG48_23105.
Pyruvate <=> Phosphoenolpyruvate. ATP + Pyruvate + H2O <=> AMP + Phosphoenolpyruvate + Orthophosphate (R00199, EC 2.7.9.2). Catalysed by pyruvate, water dikinase: HCG48_06310, HCG48_10575, ppsA (HCG48_21470).
Phosphoenolpyruvate => Pyruvate. ATP + Pyruvate <=> ADP + Phosphoenolpyruvate (R00200, EC 2.7.1.40). Catalysed by pyruvate kinase: pyk (HCG48_01505), pyk (HCG48_05640).
Acetyl phosphate => Acetate. Acetyl phosphate + H2O <=> Acetate + Orthophosphate (R00317, EC 3.6.1.7). Catalysed by acylphosphatase: HCG48_04635.
Acetate <=> Acetyl adenylate. ATP + Acetate <=> Diphosphate + Acetyl adenylate (R00316, EC 6.2.1.1). Catalysed by acetyl-CoA synthetase: acs (HCG48_19150), acs (HCG48_24575).
Acetyl adenylate <=> Acetyl-CoA. Acetyl adenylate + CoA <=> AMP + Acetyl-CoA (R00236, EC 6.2.1.1). Catalysed by acetyl-CoA synthetase: acs.
Acetyl-CoA => Acetoacetyl-CoA. 2 Acetyl-CoA <=> CoA + Acetoacetyl-CoA (R00238, EC 2.3.1.9). Catalysed by acetyl-CoA C-acetyltransferase: HCG48_12795.
(S)-Malate <=> Pyruvate. (S)-Malate + NAD+ <=> Pyruvate + CO2 + NADH + H+ (R00214, EC 1.1.1.38). Catalysed by malate dehydrogenase (oxaloacetate-decarboxylating): HCG48_17750.
Acetyl-CoA => Malonyl-CoA. ATP + Acetyl-CoA + HCO3- <=> ADP + Orthophosphate + Malonyl-CoA (R00742, EC 6.4.1.2). Catalysed by acetyl-CoA carboxylase, biotin carboxylase subunit: accC (HCG48_05025); acetyl-CoA carboxylase carboxyl transferase subunit alpha: accA (HCG48_15925); acetyl-CoA carboxylase carboxyl transferase subunit beta: accD (HCG48_13775); acetyl-CoA carboxylase biotin carboxyl carrier protein: accB (HCG48_22290).
Acetyl-CoA => alpha-Isopropylmalate. alpha-Isopropylmalate + CoA <=> Acetyl-CoA + 3-Methyl-2-oxobutanoic acid + H2O (R01213, EC 2.3.3.13). Catalysed by 2-isopropylmalate synthase: HCG48_00155, HCG48_08480, cimA (HCG48_18420).
Oxaloacetate <=> Phosphoenolpyruvate. ATP + Oxaloacetate <=> ADP + Phosphoenolpyruvate + CO2 (R00341, EC 4.1.1.49). Catalysed by phosphoenolpyruvate carboxykinase (ATP): pckA (HCG48_12710).
Phosphoenolpyruvate => Pyruvate. Nucleoside triphosphate + Pyruvate <=> NDP + Phosphoenolpyruvate (R02320, EC 2.7.1.40). Catalysed by pyruvate kinase: pyk.
(S)-Lactate <=> Pyruvate. (S)-Lactate + NAD+ <=> Pyruvate + NADH + H+ (R00703, EC 1.1.1.27). Catalysed by L-lactate dehydrogenase: HCG48_24035.
Ethanol <=> Acetaldehyde. Ethanol + NADP+ <=> Acetaldehyde + NADPH + H+ (R00746, EC 1.1.1.2). Catalysed by alcohol/geraniol dehydrogenase (NADP+): HCG48_18485.
Acetaldehyde <=> Acetyl-CoA. Acetaldehyde + CoA + NAD+ <=> Acetyl-CoA + NADH + H+ (R00228, EC 1.2.1.10). Catalysed by acetaldehyde dehydrogenase / alcohol dehydrogenase: adhE (HCG48_12035).
Acetaldehyde <=> Acetate. Acetaldehyde + NAD+ + H2O <=> Acetate + NADH + H+ (R00710, EC 1.2.1.3). Catalysed by aldehyde dehydrogenase (NAD+): HCG48_01405.
Ethanol <=> Acetaldehyde. Ethanol + NAD+ <=> Acetaldehyde + NADH + H+ (R00754, EC 1.1.1.1). Catalysed by S-(hydroxymethyl)glutathione dehydrogenase / alcohol dehydrogenase: HCG48_14450; acetaldehyde dehydrogenase / alcohol dehydrogenase: adhE.
(R)-S-Lactoylglutathione => (R)-Lactate. (R)-S-Lactoylglutathione + H2O <=> Glutathione + (R)-Lactate (R01736, EC 3.1.2.6). Catalysed by hydroxyacylglutathione hydrolase: gloB (HCG48_11825).
(R)-S-Lactoylglutathione <=> Methylglyoxal. (R)-S-Lactoylglutathione <=> Glutathione + Methylglyoxal (R02530, EC 4.4.1.5). Catalysed by lactoylglutathione lyase: gloA (HCG48_22100).

## Modules complete in this genome
CAM (Crassulacean acid metabolism), dark (M00168)
Pyruvate oxidation, pyruvate => acetyl-CoA (M00307)
